Vitamin B12 metabolism in Felis catus
Subsystem of 9685 (GEMsforTrophicLevels), a genome-scale metabolic model of Felis catus. It holds 4 reactions and 2 genes.

- 2 aquacob(III)alamin + NADH → 2 cob(II)alamin + H+ + 2 H2O + NAD+ in the cytosol. HMR_8613, no gene assigned.
- cob(II)alamin + SAM → SAH + Methylcobalamin in the cytosol. Methionine Synthase (EC 2.1.1.13), no gene assigned. PMID 10377254.
- cob(II)alamin + NADH ⇌ cob(I)alamin + H+ + NAD+ in the mitochondria. HMR_8615 (EC 2.5.1.17), encoded by ENSFCAG00000024182 or ENSFCAG00000030592.
- ATP + cob(I)alamin + H+ ⇌ cobamide-coenzyme + triphosphate in the mitochondria. HMR_8616 (EC 2.5.1.17), encoded by ENSFCAG00000024182 or ENSFCAG00000030592.